L-lysine degradation via saccharopine pathway in Talaromyces marneffei ATCC 18224

Class: Amino-acid degradation. Proteins placed by automatic annotation (unreviewed entries).

Other members. Genes: PMAA_005300 (B6QTM2)
